Amino sugar and nucleotide sugar metabolism - Bradyrhizobium guangdongense
KEGG pathway bgq00520
Organism: Bradyrhizobium guangdongense (Prokaryotes > Bacteria > Alphaproteobacteria > Bradyrhizobium)
Derived from the reference map by orthology, which does not show that the pathway is active here.
Class: Metabolism > Glycan biosynthesis and metabolism

[UDP-MurNAc biosynthesis, Fru-6P => UDP-MurNAc (module M00995, complete in this genome)]
Step 1: D-Fructose 6-phosphate => D-Glucosamine 6-phosphate. L-Glutamine + D-Fructose 6-phosphate <=> L-Glutamate + D-Glucosamine 6-phosphate (R00768, EC 2.6.1.16). Catalysed by glutamine---fructose-6-phosphate transaminase (isomerizing): glmS (X265_19795).
Step 2: D-Glucosamine 6-phosphate <=> alpha-D-Glucosamine 1-phosphate. alpha-D-Glucosamine 1-phosphate <=> D-Glucosamine 6-phosphate (R02060, EC 5.4.2.10). Catalysed by phosphoglucosamine mutase: X265_31365.
Step 3: alpha-D-Glucosamine 1-phosphate => N-Acetyl-alpha-D-glucosamine 1-phosphate. Acetyl-CoA + alpha-D-Glucosamine 1-phosphate <=> CoA + N-Acetyl-alpha-D-glucosamine 1-phosphate (R05332, EC 2.3.1.157). Catalysed by bifunctional UDP-N-acetylglucosamine pyrophosphorylase / glucosamine-1-phosphate N-acetyltransferase: glmU (X265_19815).
Step 4: N-Acetyl-alpha-D-glucosamine 1-phosphate => UDP-N-acetyl-alpha-D-glucosamine. UTP + N-Acetyl-alpha-D-glucosamine 1-phosphate <=> Diphosphate + UDP-N-acetyl-alpha-D-glucosamine (R00416, EC 2.7.7.23). Catalysed by bifunctional UDP-N-acetylglucosamine pyrophosphorylase / glucosamine-1-phosphate N-acetyltransferase: glmU.
Step 5: UDP-N-acetyl-alpha-D-glucosamine => UDP-N-acetyl-3-(1-carboxyvinyl)-D-glucosamine. Phosphoenolpyruvate + UDP-N-acetyl-alpha-D-glucosamine <=> UDP-N-acetyl-3-(1-carboxyvinyl)-D-glucosamine + Orthophosphate (R00660, EC 2.5.1.7). Catalysed by UDP-N-acetylglucosamine 1-carboxyvinyltransferase: murA (X265_00040).
Step 6: UDP-N-acetyl-3-(1-carboxyvinyl)-D-glucosamine => UDP-N-acetylmuramate. UDP-N-acetylmuramate + NAD+ <=> UDP-N-acetyl-3-(1-carboxyvinyl)-D-glucosamine + NADH + H+ (R03191, EC 1.3.1.98). Catalysed by UDP-N-acetylmuramate dehydrogenase: X265_10210. Alternatively: UDP-N-acetylmuramate + NADP+ <=> UDP-N-acetyl-3-(1-carboxyvinyl)-D-glucosamine + NADPH + H+ (R03192, EC 1.3.1.98). Catalysed by UDP-N-acetylmuramate dehydrogenase: X265_10210.

[UDP-Glc biosynthesis, Glc => UDP-Glc (module M00549, complete in this genome)]
Step 1: alpha-D-Glucose => alpha-D-Glucose 6-phosphate. ATP + alpha-D-Glucose <=> ADP + alpha-D-Glucose 6-phosphate (R01786, EC 2.7.1.2). Catalysed by glucokinase: glk (X265_27610), glk (X265_19570).
Step 2: alpha-D-Glucose 6-phosphate <=> D-Glucose 1-phosphate. D-Glucose 1-phosphate <=> alpha-D-Glucose 6-phosphate (R00959, EC 5.4.2.2). Catalysed by phosphoglucomutase: X265_29235; phosphomannomutase / phosphoglucomutase: X265_04400.
Step 3: D-Glucose 1-phosphate <=> UDP-glucose. UTP + D-Glucose 1-phosphate <=> Diphosphate + UDP-glucose (R00289, EC 2.7.7.9). Catalysed by UTP--glucose-1-phosphate uridylyltransferase: X265_06920.

[GDP-D-Rha4N biosynthesis, Fru-6P => GDP-D-Rha4N (module M01006, complete in this genome)]
Step 1: D-Fructose 6-phosphate <=> D-Mannose 6-phosphate. D-Mannose 6-phosphate <=> D-Fructose 6-phosphate (R00772, EC 5.3.1.8). Catalysed by mannose-6-phosphate isomerase: X265_03770; mannose-1-phosphate guanylyltransferase / mannose-6-phosphate isomerase: X265_14090, X265_29260.
Step 2: D-Mannose 6-phosphate <=> D-Mannose 1-phosphate (R01818, EC 5.4.2.8). Catalysed by phosphomannomutase / phosphoglucomutase: X265_04400.
Step 3: D-Mannose 1-phosphate <=> GDP-mannose. GTP + D-Mannose 1-phosphate <=> Diphosphate + GDP-mannose (R00885, EC 2.7.7.13). Catalysed by mannose-1-phosphate guanylyltransferase / mannose-6-phosphate isomerase: X265_14090, X265_29260.
Step 4: GDP-mannose => GDP-4-dehydro-6-deoxy-D-mannose. GDP-mannose <=> GDP-4-dehydro-6-deoxy-D-mannose + H2O (R00888, EC 4.2.1.47). Catalysed by GDPmannose 4,6-dehydratase: gmd (X265_37195), gmd (X265_23060), gmd (X265_13830).
Step 5: GDP-4-dehydro-6-deoxy-D-mannose => GDP-4-amino-4,6-dideoxy-alpha-D-mannose. GDP-4-amino-4,6-dideoxy-alpha-D-mannose + 2-Oxoglutarate <=> GDP-4-dehydro-6-deoxy-D-mannose + L-Glutamate (R10460, EC 2.6.1.102). Catalysed by perosamine synthetase: X265_13660, X265_13715.

[UDP-GlcA/GalA biosynthesis, UDP-Glc => UDP-GlcA => UDP-GalA (module M00999, complete in this genome)]
Step 1: UDP-glucose => UDP-glucuronate. UDP-glucose + H2O + 2 NAD+ <=> UDP-glucuronate + 2 NADH + 2 H+ (R00286, EC 1.1.1.22). Catalysed by UDPglucose 6-dehydrogenase: X265_04385, X265_29255.
Step 2: UDP-glucuronate <=> UDP-D-galacturonate (R01385, EC 5.1.3.6). Catalysed by UDP-glucuronate 4-epimerase: X265_29265.

[UDP-MurNAc biosynthesis, anhMurNAc => UDP-MurNAc (module M00996, partly present)]
Step 1: 1,6-Anhydro-N-acetyl-beta-muramate => N-Acetylmuramic acid 6-phosphate. ATP + 1,6-Anhydro-N-acetyl-beta-muramate + H2O <=> ADP + N-Acetylmuramic acid 6-phosphate (R12755, EC 2.7.1.170). Catalysed by anhydro-N-acetylmuramic acid kinase: X265_18150.
Step 2: N-Acetylmuramic acid 6-phosphate => N-Acetylmuramate. Reaction R11785. No gene is listed for this step.
Step 3: N-Acetylmuramate => N-Acetylmuramic acid alpha-1-phosphate. N-Acetylmuramate + ATP <=> N-Acetylmuramic acid alpha-1-phosphate + ADP (R11024, EC 2.7.1.221). Catalysed by N-acetylmuramate 1-kinase: X265_00360.
Step 4: N-Acetylmuramic acid alpha-1-phosphate => UDP-N-acetylmuramate. N-Acetylmuramic acid alpha-1-phosphate + UTP <=> UDP-N-acetylmuramate + Diphosphate (R11025, EC 2.7.7.99). Catalysed by N-acetyl-alpha-D-muramate 1-phosphate uridylyltransferase: X265_00370.

[Further reactions]
  UDP-glucuronate => UDP-D-xylose. UDP-glucuronate <=> UDP-D-xylose + CO2 (R01384, EC 4.1.1.35). Catalysed by UDP-glucuronate decarboxylase: X265_08380.
  UDP-glucose <=> UDP-alpha-D-galactose (R00291, EC 5.1.3.2). Catalysed by UDP-glucose 4-epimerase: galE (X265_14025).
  UDP-N-acetyl-alpha-D-glucosamine <=> UDP-N-acetyl-D-mannosamine (R00420, EC 5.1.3.14). Catalysed by UDP-N-acetylglucosamine 2-epimerase (non-hydrolysing): X265_12785.
  N-Acetyl-D-glucosamine => N-Acetyl-alpha-D-glucosamine 1-phosphate. N-Acetyl-D-glucosamine + ATP <=> N-Acetyl-alpha-D-glucosamine 1-phosphate + ADP (R08968, EC 2.7.1.162, 2.7.1.-). Catalysed by N-acetylmuramate 1-kinase: X265_00360.
  Chitobiose => N-Acetyl-D-glucosamine. Chitobiose + H2O <=> 2 N-Acetyl-D-glucosamine (R00022, EC 3.2.1.52). Catalysed by beta-N-acetylhexosaminidase: X265_32750, X265_04590.
  alpha-D-Glucose 6-phosphate <=> beta-D-Fructose 6-phosphate (R02740, EC 5.3.1.9). Catalysed by transaldolase / glucose-6-phosphate isomerase: X265_09455.
  alpha-D-Glucose 6-phosphate <=> D-Fructose 6-phosphate (R13199, EC 5.3.1.9). Catalysed by transaldolase / glucose-6-phosphate isomerase: X265_09455.
  D-Glucose 1-phosphate <=> ADP-glucose. ATP + D-Glucose 1-phosphate <=> Diphosphate + ADP-glucose (R00948, EC 2.7.7.27). Catalysed by glucose-1-phosphate adenylyltransferase: glgC (X265_10870).
  D-Mannose => D-Mannose 6-phosphate. Protein N(pi)-phospho-L-histidine + D-Mannose <=> Protein histidine + D-Mannose 6-phosphate (R02630, EC 2.7.1.191). Catalysed by mannose PTS system EIIA component: X265_04300.
  GDP-L-fucose <=> GDP-4-dehydro-6-deoxy-D-mannose. GDP-L-fucose + NADP+ <=> GDP-4-dehydro-6-deoxy-D-mannose + NADPH + H+ (R05692, EC 1.1.1.271). Catalysed by GDP-L-fucose synthase: X265_23055, X265_13825.
  D-Fructose => D-Fructose 6-phosphate. ATP + D-Fructose <=> ADP + D-Fructose 6-phosphate (R00760, EC 2.7.1.4). Catalysed by fructokinase: X265_24920.

[Other genes on the map]
  X265_13695: gfo/Idh/MocA family oxidoreductase [K13020; EC 1.1.1.335]
  X265_14100: aminotransferase DegT [K13017; EC 2.6.1.98]
  X265_13765: hypothetical protein [K18431; EC 2.7.7.82]
  X265_08410: CDP-paratose 2-epimerase [K12454; EC 5.1.3.10]

[Modules complete in this genome]
  UDP-Glc biosynthesis, Glc => UDP-Glc (M00549)
  UDP-GlcNAc biosynthesis, prokaryotes, Fru-6P => UDP-GlcNAc (M00909)
  UDP-MurNAc biosynthesis, Fru-6P => UDP-MurNAc (M00995)
  UDP-GlcA/GalA biosynthesis, UDP-Glc => UDP-GlcA => UDP-GalA (M00999)
  GDP-D-Rha4N biosynthesis, Fru-6P => GDP-D-Rha4N (M01006)
  GDP-Man biosynthesis, Fru-6P => GDP-Man (M01000)
